A KEGG organism pathway
Organism: Ancylobacter polymorphus (Prokaryotes > Bacteria > Alphaproteobacteria > Ancylobacter)
The steps and any description are KEGG's general ones. This genome's genes are matched to them by orthology.

Reaction sequence 1:
(1) beta-D-Glucose 6-phosphate => D-Glucono-1,5-lactone 6-phosphate. beta-D-Glucose 6-phosphate + NADP+ <=> D-Glucono-1,5-lactone 6-phosphate + NADPH + H+ (R02736, EC 1.1.1.363, 1.1.1.49). Catalysed by glucose-6-phosphate 1-dehydrogenase: zwf (K9D25_05620), zwf (K9D25_07620). Alternatively: beta-D-Glucose 6-phosphate + NAD+ <=> D-Glucono-1,5-lactone 6-phosphate + NADH + H+ (R10907, EC 1.1.1.363). Catalysed by glucose-6-phosphate 1-dehydrogenase: zwf.
(2) D-Glucono-1,5-lactone 6-phosphate => 6-Phospho-D-gluconate. D-Glucono-1,5-lactone 6-phosphate + H2O <=> 6-Phospho-D-gluconate (R02035, EC 3.1.1.31). Catalysed by 6-phosphogluconolactonase: pgl (K9D25_07615).
(3) 6-Phospho-D-gluconate => D-Ribulose 5-phosphate. 6-Phospho-D-gluconate + NADP+ <=> D-Ribulose 5-phosphate + CO2 + NADPH + H+ (R01528, EC 1.1.1.44). Catalysed by 6-phosphogluconate dehydrogenase: gnd (K9D25_05625). Alternatively: 6-Phospho-D-gluconate + NAD+ <=> D-Ribulose 5-phosphate + CO2 + NADH + H+ (R10221, EC 1.1.1.343). Catalysed by 6-phosphogluconate dehydrogenase: gnd.
(4) D-Ribulose 5-phosphate <=> D-Xylulose 5-phosphate (R01529, EC 5.1.3.1). Catalysed by ribulose-phosphate 3-epimerase: rpe (K9D25_00630), rpe (K9D25_13970).
(5) From the product of step 3: D-Ribulose 5-phosphate <=> D-Ribose 5-phosphate. D-Ribose 5-phosphate <=> D-Ribulose 5-phosphate (R01056, EC 5.3.1.6). Catalysed by ribose 5-phosphate isomerase A: rpiA (K9D25_19475); ribose 5-phosphate isomerase B: rpiB (K9D25_22825).
(6) D-Ribose 5-phosphate + D-Xylulose 5-phosphate <=> Sedoheptulose 7-phosphate + D-Glyceraldehyde 3-phosphate. Sedoheptulose 7-phosphate + D-Glyceraldehyde 3-phosphate <=> D-Ribose 5-phosphate + D-Xylulose 5-phosphate (R01641, EC 2.2.1.1). Catalysed by transketolase: tkt (K9D25_00655), tkt (K9D25_09585).
(7) Sedoheptulose 7-phosphate + D-Glyceraldehyde 3-phosphate <=> D-Erythrose 4-phosphate + D-Fructose 6-phosphate (R08575, EC 2.2.1.2). Catalysed by transaldolase: tal (K9D25_04900).
(8) D-Erythrose 4-phosphate + D-Xylulose 5-phosphate <=> D-Fructose 6-phosphate + D-Glyceraldehyde 3-phosphate. D-Fructose 6-phosphate + D-Glyceraldehyde 3-phosphate <=> D-Erythrose 4-phosphate + D-Xylulose 5-phosphate (R01067, EC 2.2.1.1). Catalysed by transketolase: tkt.
(9) D-Fructose 6-phosphate <=> alpha-D-Glucose 6-phosphate. alpha-D-Glucose 6-phosphate <=> D-Fructose 6-phosphate (R13199, EC 5.3.1.9). Catalysed by glucose-6-phosphate isomerase: pgi (K9D25_13600).
(10) alpha-D-Glucose 6-phosphate <=> beta-D-Glucose 6-phosphate (R02739, EC 5.3.1.9). Catalysed by glucose-6-phosphate isomerase: pgi.

Reaction sequence 2:
(1) beta-D-Glucose 6-phosphate => D-Glucono-1,5-lactone 6-phosphate. Reaction R02736 (zwf), as in step 1 of reaction sequence 1.
(2) D-Glucono-1,5-lactone 6-phosphate => 6-Phospho-D-gluconate. Reaction R02035 (pgl), as in step 2 of reaction sequence 1.
(3) 6-Phospho-D-gluconate => 2-Dehydro-3-deoxy-6-phospho-D-gluconate. 6-Phospho-D-gluconate <=> 2-Dehydro-3-deoxy-6-phospho-D-gluconate + H2O (R02036, EC 4.2.1.12). Catalysed by phosphogluconate dehydratase: edd (K9D25_07610).
(4) 2-Dehydro-3-deoxy-6-phospho-D-gluconate <=> D-Glyceraldehyde 3-phosphate + Pyruvate (R05605, EC 4.1.2.14). Catalysed by 2-dehydro-3-deoxyphosphogluconate aldolase / (4S)-4-hydroxy-2-oxoglutarate aldolase: eda (K9D25_10215).

Further reactions:
D-arabino-Hex-3-ulose 6-phosphate <=> D-Fructose 6-phosphate (R05339, EC 5.3.1.27). Catalysed by 6-phospho-3-hexuloisomerase: K9D25_19750.
D-Fructose 1,6-bisphosphate <=> D-Glyceraldehyde 3-phosphate. D-Fructose 1,6-bisphosphate <=> Glycerone phosphate + D-Glyceraldehyde 3-phosphate (R01068, EC 4.1.2.13). Catalysed by fructose-bisphosphate aldolase, class I: K9D25_09570; fructose-bisphosphate aldolase, class II: fba (K9D25_00650).
D-Ribose 5-phosphate <=> 5-Phospho-alpha-D-ribose 1-diphosphate. ATP + D-Ribose 5-phosphate <=> AMP + 5-Phospho-alpha-D-ribose 1-diphosphate (R01049, EC 2.7.6.1). Catalysed by ribose-phosphate pyrophosphokinase: K9D25_12650.
2-Dehydro-3-deoxy-D-gluconate => 2-Dehydro-3-deoxy-6-phospho-D-gluconate. ATP + 2-Dehydro-3-deoxy-D-gluconate <=> ADP + 2-Dehydro-3-deoxy-6-phospho-D-gluconate (R01541, EC 2.7.1.45). Catalysed by 2-dehydro-3-deoxygluconokinase: K9D25_10355.
D-Xylulose 5-phosphate => D-Glyceraldehyde 3-phosphate. D-Xylulose 5-phosphate + Orthophosphate <=> Acetyl phosphate + D-Glyceraldehyde 3-phosphate + H2O (R01621, EC 4.1.2.9). Catalysed by xylulose-5-phosphate/fructose-6-phosphate phosphoketolase: K9D25_09090, K9D25_23900.
D-Fructose 1,6-bisphosphate => D-Fructose 6-phosphate. D-Fructose 1,6-bisphosphate + H2O <=> D-Fructose 6-phosphate + Orthophosphate (R00762, EC 3.1.3.11). Catalysed by fructose-1,6-bisphosphatase I: K9D25_00665; fructose-1,6-bisphosphatase II / sedoheptulose-1,7-bisphosphatase: glpX (K9D25_18075).
alpha-D-Glucose 6-phosphate <=> beta-D-Fructose 6-phosphate (R02740, EC 5.3.1.9). Catalysed by glucose-6-phosphate isomerase: pgi.
D-Glycerate => 2-Phospho-D-glycerate. D-Glycerate + ATP <=> 2-Phospho-D-glycerate + ADP (R08572, EC 2.7.1.165). Catalysed by glycerate 2-kinase: K9D25_09395.
D-Ribose <=> D-Ribose 5-phosphate. ATP + D-Ribose <=> ADP + D-Ribose 5-phosphate (R01051, EC 2.7.1.15). Catalysed by ribokinase: K9D25_22830.
alpha-D-Ribose 1-phosphate <=> D-Ribose 5-phosphate (R01057, EC 5.4.2.2). Catalysed by phosphoglucomutase: K9D25_13605.
2-Deoxy-D-ribose 5-phosphate <=> D-Glyceraldehyde 3-phosphate. 2-Deoxy-D-ribose 5-phosphate <=> D-Glyceraldehyde 3-phosphate + Acetaldehyde (R01066, EC 4.1.2.4). Catalysed by deoxyribose-phosphate aldolase: deoC (K9D25_15595).
Deoxyribose <=> 2-Deoxy-D-ribose 5-phosphate. 2-Deoxy-D-ribose 5-phosphate + ADP <=> Deoxyribose + ATP (R02750, EC 2.7.1.15, 2.7.1.229). Catalysed by ribokinase: K9D25_22830; deoxyribokinase: rbsK (K9D25_15625).
D-Glucose => D-Glucono-1,5-lactone. D-Glucose + Ubiquinone <=> D-Glucono-1,5-lactone + Ubiquinol (R06620, EC 1.1.5.2). Catalysed by quinoprotein glucose dehydrogenase: K9D25_06910.
D-Ribose 1,5-bisphosphate => 5-Phospho-alpha-D-ribose 1-diphosphate. D-Ribose 1,5-bisphosphate + ATP <=> 5-Phospho-alpha-D-ribose 1-diphosphate + ADP (R06836, EC 2.7.4.23). Catalysed by ribose 1,5-bisphosphokinase: phnN (K9D25_12460).

Name of this pathway: Pentose phosphate pathway - Ancylobacter polymorphus
KEGG pathway apol00030
Class: Metabolism > Carbohydrate metabolism

Modules complete in this genome:
Pentose phosphate pathway (Pentose phosphate cycle) (M00004)
PRPP biosynthesis, ribose-5P => PRPP (M00005)
Pentose phosphate pathway, oxidative phase, glucose-6P => ribulose-5P (M00006)
Pentose phosphate pathway, non-oxidative phase, fructose-6P => ribose-5P (M00007)
Entner-Doudoroff pathway, glucose-6P => glyceraldehyde-3P + pyruvate (M00008)
